A KEGG organism pathway
Organism: Clostridium diolis (Prokaryotes > Bacteria > Clostridia > Clostridium)
Genes are placed on KEGG's reference pathway by orthology. The organism may not use every step.

Reaction sequence 1
(1) D-Glucuronate <=> D-Fructuronate (R01482, EC 5.3.1.12). Catalysed by glucuronate isomerase: uxaC (F3K33_09085), uxaC (F3K33_20890), uxaC (F3K33_23705).
(2) D-Fructuronate <=> D-Mannonate. D-Mannonate + NAD+ <=> D-Fructuronate + NADH + H+ (R02454, EC 1.1.1.57). Catalysed by fructuronate reductase: F3K33_20895, F3K33_23710.
(3) D-Mannonate <=> 2-Dehydro-3-deoxy-D-gluconate. D-Mannonate <=> 2-Dehydro-3-deoxy-D-gluconate + H2O (R05606, EC 4.2.1.8). Catalysed by mannonate dehydratase: uxuA (F3K33_11025), uxuA (F3K33_20900), uxuA (F3K33_23715).
(4) 2-Dehydro-3-deoxy-D-gluconate <=> 2-Dehydro-3-deoxy-6-phospho-D-gluconate. ATP + 2-Dehydro-3-deoxy-D-gluconate <=> ADP + 2-Dehydro-3-deoxy-6-phospho-D-gluconate (R01541, EC 2.7.1.45). Catalysed by 2-dehydro-3-deoxygluconokinase: F3K33_02605, F3K33_09110, F3K33_23660.
(5) 2-Dehydro-3-deoxy-6-phospho-D-gluconate <=> Pyruvate + D-Glyceraldehyde 3-phosphate. 2-Dehydro-3-deoxy-6-phospho-D-gluconate <=> D-Glyceraldehyde 3-phosphate + Pyruvate (R05605, EC 4.1.2.14). Catalysed by 2-dehydro-3-deoxyphosphogluconate aldolase / (4S)-4-hydroxy-2-oxoglutarate aldolase: F3K33_02610, F3K33_09105, eda (F3K33_11030), eda (F3K33_11485).

Reaction sequence 2
(1) D-Galacturonate <=> D-Tagaturonate (R01983, EC 5.3.1.12). Catalysed by glucuronate isomerase: uxaC.
(2) D-Tagaturonate => D-Altronate. D-Altronate + NAD+ <=> D-Tagaturonate + NADH + H+ (R02555, EC 1.1.1.58). Catalysed by tagaturonate reductase: F3K33_09090, F3K33_09115.
(3) D-Altronate => 2-Dehydro-3-deoxy-D-gluconate. D-Altronate <=> 2-Dehydro-3-deoxy-D-gluconate + H2O (R01540, EC 4.2.1.7). Catalysed by altronate hydrolase: F3K33_09120.
(4) 2-Dehydro-3-deoxy-D-gluconate <=> 2-Dehydro-3-deoxy-6-phospho-D-gluconate. Reaction R01541 (F3K33_02605, F3K33_09110, F3K33_23660), as in step 4 of reaction sequence 1.
(5) 2-Dehydro-3-deoxy-6-phospho-D-gluconate <=> Pyruvate + D-Glyceraldehyde 3-phosphate. Reaction R05605 (F3K33_02610, F3K33_09105, eda), as in step 5 of reaction sequence 1.

Further reactions
  UDP-glucose <=> UDP-glucuronate. UDP-glucose + H2O + 2 NAD+ <=> UDP-glucuronate + 2 NADH + 2 H+ (R00286, EC 1.1.1.22). Catalysed by UDPglucose 6-dehydrogenase: F3K33_24120.
  D-Glucuronate <=> L-Gulonate. L-Gulonate + NADP+ <=> D-Glucuronate + NADPH + H+ (R01481, EC 1.1.1.2). Catalysed by alcohol dehydrogenase (NADP+): F3K33_18785.
  Xylitol <=> D-Xylulose. Xylitol + NAD+ <=> D-Xylulose + NADH + H+ (R01896, EC 1.1.1.14). Catalysed by L-iditol 2-dehydrogenase: F3K33_03160, F3K33_18790.
  D-Xylulose <=> D-Xylulose 5-phosphate. ATP + D-Xylulose <=> ADP + D-Xylulose 5-phosphate (R01639, EC 2.7.1.17). Catalysed by xylulokinase: xylB (F3K33_12195), F3K33_18795.
  D-Glucose 1-phosphate => UDP-glucose. UTP + D-Glucose 1-phosphate <=> Diphosphate + UDP-glucose (R00289, EC 2.7.7.9). Catalysed by UTP--glucose-1-phosphate uridylyltransferase: galU (F3K33_05770), galU (F3K33_05900), galU (F3K33_08540), galU (F3K33_23510).
  2-Dehydro-3-deoxy-D-xylonate <=> Pyruvate. 2-Dehydro-3-deoxy-D-xylonate <=> Pyruvate + Glycolaldehyde (R01782, EC 4.1.2.28). Catalysed by 2-dehydro-3-deoxy-D-pentonate aldolase: F3K33_21115.
  D-Xylose <=> D-Xylulose (R01432, EC 5.3.1.5). Catalysed by xylose isomerase: xylA (F3K33_12190).
  5-Dehydro-4-deoxy-D-glucuronate <=> (4S)-4,6-Dihydroxy-2,5-dioxohexanoate (R04383, EC 5.3.1.17). Catalysed by 4-deoxy-L-threo-5-hexosulose-uronate ketol-isomerase: kduI (F3K33_12565).
  4-Deoxy-L-threo-hex-4-enopyranuronate <=> 5-Dehydro-4-deoxy-D-glucuronate (R13196, EC 4.2.99.25). Catalysed by unsaturated pyranuronate lyase: F3K33_17105.
  2-Dehydro-3-deoxy-D-gluconate <=> (4S)-4,6-Dihydroxy-2,5-dioxohexanoate. 2-Dehydro-3-deoxy-D-gluconate + NAD+ <=> (4S)-4,6-Dihydroxy-2,5-dioxohexanoate + NADH + H+ (R01542, EC 1.1.1.127). Catalysed by 2-dehydro-3-deoxy-D-gluconate 5-dehydrogenase: kduD (F3K33_02600).
  D-Ribulose 5-phosphate <=> D-Xylulose 5-phosphate (R01529, EC 5.1.3.1). Catalysed by ribulose-phosphate 3-epimerase: rpe (F3K33_03175), F3K33_03195, F3K33_06215.
  L-Arabinose <=> L-Ribulose (R01761, EC 5.3.1.4). Catalysed by L-arabinose isomerase: araA (F3K33_22830).
  L-Ribulose 5-phosphate <=> D-Xylulose 5-phosphate (R05850, EC 5.1.3.4). Catalysed by L-ribulose-5-phosphate 4-epimerase: araD (F3K33_03185), F3K33_22820.

This pathway is Pentose and glucuronate interconversions - Clostridium diolis.
KEGG pathway cdy00040
Class: Metabolism > Carbohydrate metabolism

Modules complete in this genome
  Glucuronate degradation, glucuronate => pyruvate + glyceraldehyde-3P (M00061)
  Galacturonate degradation, bacteria, galacturonate => pyruvate + glyceraldehyde-3P (M00631)
